FAD biosynthesis in Mixta theicola

Class: Cofactor biosynthesis. Proteins placed by automatic annotation (unreviewed entries).

Sub-pathway: FAD from FMN
Step 1 of 1: FAD synthase (EC 2.7.7.2); riboflavin kinase (EC 2.7.1.26). Genes: COO59_10875 (A0A2K1Q920)
  FMN + ATP + H(+) = FAD + diphosphate [RHEA:17237]
  riboflavin + ATP = FMN + ADP + H(+) [RHEA:14357]
